cyclic electron flow

Organism: Quercus suber
Source: CorkoakCyc enzyme list, placed on PMN pathways by enzyme name (computationally predicted pathway/genome database)

Steps:
1. hν [cytosol] + a reduced plastocyanin [in] + an oxidized ferredoxin [iron-sulfur] cluster [out] => an oxidized plastocyanin [in] + a reduced ferredoxin [iron-sulfur] cluster [out] (EC 1.97.1.12; RXN-15479)
   enzyme: photosystem I, encoded by LOC111993935, LOC112008528, LOC112008538, LOC111997160, LOC112031874, LOC111998437, LOC111999108
   follows step 3
2. 2 reduced ferredoxin [iron-sulfur] cluster [out] + 6 H+ [out] + a plastoquinone => 4 H+ + 2 oxidized ferredoxin [iron-sulfur] cluster [out] + a plastoquinol (EC 7.1.1.10; RXN-22408)
   no enzyme is linked to this step in the database
3. a plastoquinol + 2 oxidized plastocyanin [in] + 2 H+ [out] => a plastoquinone + 4 H+ [in] + 2 reduced plastocyanin [in] (EC 7.1.1.6; PLASTOQUINOL--PLASTOCYANIN-REDUCTASE-RXN)
   enzyme: plastoquinol-plastocyanin reductase, encoded by LOC111995094, LOC112030978

Genes (9): LOC111993935, LOC112008528, LOC112008538, LOC111997160, LOC112031874, LOC111998437, LOC111999108, LOC111995094, LOC112030978

Identifier: PWY-8270
Pathway class: Electron Transfer Chains; Photosynthesis
Expected taxonomic range: Cyanobacteriota; Dictyochophyceae; Glaucocystophyceae; Chlorarachniophyceae; Raphidophyceae; Eustigmatophyceae; Dinophyceae; Chromerida; Bacillariophyta; Cryptophyta; Haptophyceae; Xanthophyceae; Chlorophyta; Euglenozoa; Rhodophyta; Phaeophyceae; Chrysophyceae; Bacteria; Viridiplantae

Summary (from the reference record of this pathway):
The aerobic photosynthesis pathway generates two main products: proton motive force (which is translated to ATP production by ATP synthase) and NADPH. When the ATP supply drops and the level of NADPH rises, plant chloroplasts and cyanobacteria can shift to an alternative pathway that bypasses photosystem II, called "cyclic electron flow". In this pathway the electrons generated by photosystem I are transferred to ferredoxin, just like they are in regular photosynthesis. However, instead of transferring those electrons to EC 1.18.1.2, which results in NADPH production, the ferredoxin transfers the electrons to the NDH-1 complex, which returns them to the plastoquinone pool. Plastoquinol delivers the elelctrons to EC 7.1.1.6 (known better as the cytochrome b6f complex), which generates proton motive force due to the Q-cycle and transfers the electrons to plastocyanin. Plastocyanin delivers the electron back to photosystem I, closing the cycle. The truncated cycle bypasses NADPH production, but generates ATP due to the proton motive force generated by EC 7.1.1.6.
